beta-Lactam resistance - Bacillus inaquosorum
KEGG pathway biq01501
Organism: Bacillus inaquosorum (Prokaryotes > Bacteria > Bacilli > Bacillus)
Derived from the reference map by orthology, which does not show that the pathway is active here.
Class: Human Diseases > Drug resistance: antimicrobial

The beta-lactam antibiotics are the most widely used group of antibiotics, which exert their effect by interfering with the structural crosslinking of peptidoglycans in bacterial cell walls. Over the past decades, a rapid increase in the number of beta-lactam-resistant clinical isolates is observed. Bacterial resistance to beta-lactam antibiotics can be achieved by any of the following strategies: producing inactivating enzymes called beta-lactamases, altering the beta-lactam targets of penicillin-binding proteins (PBPs), reducing transport of beta-lactams into the periplasmic space via changes in porins, and using the mechanisms for exclusion of beta-lactams by way of efflux pumps. Resistance may result from intrinsic properties of organisms, through gene mutations, and through plasmid- and transposon-specified genes.

Interactions and regulation (reference wiring, genes placed by orthology):
* Key: -> activation, -| inhibition, => induced expression, =| repressed expression, --- binding, -+- dissociation, ..> indirect effect, -/- lost interaction, ... state change.
* AN935_01070 [oxa]/AN935_18315 [oxa] -| beta-Lactam antibiotics
* beta-Lactam antibiotics -| AN935_10865 [mrcA]; AN935_05275 [pbp2A]; AN935_17520 [abcA]
* beta-Lactam antibiotics -> AN935_05930 [oppA] group (AN935_05930 [oppA], AN935_05935 [oppB], AN935_05940 [oppC], AN935_05945 [oppD], AN935_05950 [oppF]) (indirect effect)
* AN935_05930 [oppA] group -> AN935_00865 [nagZ] (indirect effect)
* AN935_09850 [penP] -| beta-Lactam antibiotics

Genes:
* AN935_00865: hypothetical protein [K01207; EC 3.2.1.52]
* AN935_05930: ABC transporter substrate-binding protein [K15580]
* AN935_05935: peptide ABC transporter permease [K15581]
* AN935_05940: diguanylate cyclase [K15582]
* AN935_05945: peptide ABC transporter ATP-binding protein [K15583]
* AN935_05950: peptide ABC transporter ATP-binding protein [K10823]
* AN935_09850: class A beta-lactamase [K17836; EC 3.5.2.6]
* AN935_17520: multidrug ABC transporter permease [K18104; EC 7.6.2.2]
* AN935_10865: peptidase [K05366; EC 2.4.99.28, 3.4.16.4]
* AN935_05275: penicillin-binding protein [K12555; EC 2.4.99.28, 3.4.16.4]
* AN935_01070: class D beta-lactamase [K17838; EC 3.5.2.6]
* AN935_18315: class D beta-lactamase [K17838; EC 3.5.2.6]
